Reactions with no subsystem in Kluyveromyces marxianus (part 9 of 10)
Subsystem of Kluyveromyces_marxianus (Yeast-Species-GEMs, models), a genome-scale metabolic model of Kluyveromyces marxianus. It holds 1874 reactions and 395 genes.

reaction | equation | compartment | EC | gene rule | PMID
r_3262: zymosteryl ester hydrolase (16:1), cell envelope | H2O + zymosteryl palmitoleate -> H+ + zymosterol + palmitoleate | cell envelope | 3.1.1.13 | YEH2 | -
r_3928: zymosteryl oleate transport, ER membrane-cell envelope | zymosteryl oleate [endoplasmic reticulum membrane] <-> zymosteryl oleate [cell envelope] | several | - | - | -
r_3263: zymosteryl ester hydrolase (18:1), cell envelope | H2O + zymosteryl oleate -> H+ + zymosterol + oleate | cell envelope | 3.1.1.13 | YEH2 | -
r_3940: phosphate transport, ER-ER membrane | phosphate [endoplasmic reticulum] -> phosphate [endoplasmic reticulum membrane] | several | - | - | -
r_3949: 1-phosphatidyl-1D-myo-inositol 3,5-bisphosphate (1-16:0, 2-16:1) transport, vacuolar membrane-cell envelope | 1-phosphatidyl-1D-myo-inositol 3,5-bisphosphate (1-16:0, 2-16:1) [vacuolar membrane] <-> 1-phosphatidyl-1D-myo-inositol 3,5-bisphosphate (1-16:0, 2-16:1) [cell envelope] | several | - | - | -
r_3950: 1-phosphatidyl-1D-myo-inositol 3,5-bisphosphate (1-16:1, 2-16:1) transport, vacuolar membrane-cell envelope | 1-phosphatidyl-1D-myo-inositol 3,5-bisphosphate (1-16:1, 2-16:1) [vacuolar membrane] <-> 1-phosphatidyl-1D-myo-inositol 3,5-bisphosphate (1-16:1, 2-16:1) [cell envelope] | several | - | - | -
r_3951: 1-phosphatidyl-1D-myo-inositol 3,5-bisphosphate (1-18:0, 2-16:1) transport, vacuolar membrane-cell envelope | 1-phosphatidyl-1D-myo-inositol 3,5-bisphosphate (1-18:0, 2-16:1) [vacuolar membrane] <-> 1-phosphatidyl-1D-myo-inositol 3,5-bisphosphate (1-18:0, 2-16:1) [cell envelope] | several | - | - | -
r_3952: 1-phosphatidyl-1D-myo-inositol 3,5-bisphosphate (1-18:1, 2-16:1) transport, vacuolar membrane-cell envelope | 1-phosphatidyl-1D-myo-inositol 3,5-bisphosphate (1-18:1, 2-16:1) [vacuolar membrane] <-> 1-phosphatidyl-1D-myo-inositol 3,5-bisphosphate (1-18:1, 2-16:1) [cell envelope] | several | - | - | -
r_3953: 1-phosphatidyl-1D-myo-inositol 3,5-bisphosphate (1-16:0, 2-18:1) transport, vacuolar membrane-cell envelope | 1-phosphatidyl-1D-myo-inositol 3,5-bisphosphate (1-16:0, 2-18:1) [vacuolar membrane] <-> 1-phosphatidyl-1D-myo-inositol 3,5-bisphosphate (1-16:0, 2-18:1) [cell envelope] | several | - | - | -
r_3954: 1-phosphatidyl-1D-myo-inositol 3,5-bisphosphate (1-16:1, 2-18:1) transport, vacuolar membrane-cell envelope | 1-phosphatidyl-1D-myo-inositol 3,5-bisphosphate (1-16:1, 2-18:1) [vacuolar membrane] <-> 1-phosphatidyl-1D-myo-inositol 3,5-bisphosphate (1-16:1, 2-18:1) [cell envelope] | several | - | - | -
r_3955: 1-phosphatidyl-1D-myo-inositol 3,5-bisphosphate (1-18:0, 2-18:1) transport, vacuolar membrane-cell envelope | 1-phosphatidyl-1D-myo-inositol 3,5-bisphosphate (1-18:0, 2-18:1) [vacuolar membrane] <-> 1-phosphatidyl-1D-myo-inositol 3,5-bisphosphate (1-18:0, 2-18:1) [cell envelope] | several | - | - | -
r_3956: 1-phosphatidyl-1D-myo-inositol 3,5-bisphosphate (1-18:1, 2-18:1) transport, vacuolar membrane-cell envelope | 1-phosphatidyl-1D-myo-inositol 3,5-bisphosphate (1-18:1, 2-18:1) [vacuolar membrane] <-> 1-phosphatidyl-1D-myo-inositol 3,5-bisphosphate (1-18:1, 2-18:1) [cell envelope] | several | - | - | -
r_3957: H+ transport, mitochondrion-mitochondrial membrane | H+ [mitochondrion] <-> H+ [mitochondrial membrane] | several | - | - | -
r_3959: CMP transport, mitochondrion-mitochondrial membrane | CMP [mitochondrion] <-> CMP [mitochondrial membrane] | several | - | RIM2 | -
r_3961: phosphate transport, mitochondrion-mitochondrial membrane | phosphate [mitochondrion] <-> phosphate [mitochondrial membrane] | several | - | MIR1 | -
r_3962: diphosphate transport, mitochondrion-mitochondrial membrane | diphosphate [mitochondrion] <-> diphosphate [mitochondrial membrane] | several | - | - | -
r_4046: non-growth associated maintenance reaction | ATP + H2O -> ADP + H+ + phosphate | cytoplasm | - | - | -
r_4047: protein pseudoreaction | 0.527012 Ala-tRNA(Ala) + 0.184592 Arg-tRNA(Arg) + 0.11682 Asn-tRNA(Asn) + 0.341731 Asp-tRNA(Asp) + 0.00758126 Cys-tRNA(Cys) + 0.12107 Gln-tRNA(Gln) + 0.34667 Glu-tRNA(Glu) + 0.333575 Gly-tRNA(Gly) + 0.0761572 His-tRNA(His) + 0.22135 Ile-tRNA(Ile) + 0.340467 Leu-tRNA(Leu) + 0.328751 Lys-tRNA(Lys) + 0.0582379 Met-tRNA(Met) + 0.153808 Phe-tRNA(Phe) + 0.189187 Pro-tRNA(Pro) + 0.212964 Ser-tRNA(Ser) + 0.219857 Thr-tRNA(Thr) + 0.0326224 Trp-tRNA(Trp) + 0.117165 Tyr-tRNA(Tyr) + 0.30394 Val-tRNA(Val) -> 0.527012 tRNA(Ala) + 0.184592 tRNA(Arg) + 0.11682 tRNA(Asn) + 0.341731 tRNA(Asp) + 0.00758126 tRNA(Cys) + 0.12107 tRNA(Gln) + 0.34667 tRNA(Glu) + 0.333575 tRNA(Gly) + 0.0761572 tRNA(His) + 0.22135 tRNA(Ile) + 0.340467 tRNA(Leu) + 0.328751 tRNA(Lys) + 0.0582379 tRNA(Met) + 0.153808 tRNA(Phe) + 0.189187 tRNA(Pro) + 0.212964 tRNA(Ser) + 0.219857 tRNA(Thr) + 0.0326224 tRNA(Trp) + 0.117165 tRNA(Tyr) + 0.30394 tRNA(Val) + protein | cytoplasm | - | - | -
r_4239: L-arginyl-tRNA(Arg):protein arginyltransferase | Arg-tRNA(Arg) + Protein <-> H+ + tRNA(Arg) + L-Arginyl-protein | cytoplasm | 2.3.2.8 | ATE1 | -
r_4219: D-aminoacyl-tRNA deacylase (DTD) (EC 3.1.1.96) (D-tyrosyl-tRNA(Tyr) deacylase) (Gly-tRNA(Ala) deacylase) (EC 3.1.1.-) | H2O + D-tyrosyl-tRNA(Tyr) <-> H+ + tRNA(Tyr) + D-tyrosine | cytoplasm | 3.1.1.96, 3.1.1.- | DTD1 | -
r_4066: ceramide-1 (C24) [Golgi] SLIME rxn | ceramide-1 (C24) [Golgi] -> 0.652142 ceramide backbone [Golgi] + 0.284483 C18:0 chain [cytoplasm] + 0.368644 C24:0 chain [cytoplasm] | several | - | - | -
r_4067: ceramide-1 (C26) [Golgi] SLIME rxn | ceramide-1 (C26) [Golgi] -> 0.680196 ceramide backbone [Golgi] + 0.284483 C18:0 chain [cytoplasm] + 0.396698 C26:0 chain [cytoplasm] | several | - | - | -
r_4068: ceramide-2 (C24) [Golgi] SLIME rxn | ceramide-2 (C24) [Golgi] -> 0.668141 ceramide backbone [Golgi] + 0.284483 C18:0 chain [cytoplasm] + 0.368644 C24:0 chain [cytoplasm] | several | - | - | -
r_4069: ceramide-2 (C26) [Golgi] SLIME rxn | ceramide-2 (C26) [Golgi] -> 0.696195 ceramide backbone [Golgi] + 0.284483 C18:0 chain [cytoplasm] + 0.396698 C26:0 chain [cytoplasm] | several | - | - | -
r_4074: ceramide-4 (C24) [Golgi] SLIME rxn | ceramide-4 (C24) [Golgi] -> 0.70014 ceramide backbone [Golgi] + 0.284483 C18:0 chain [cytoplasm] + 0.368644 C24:0 chain [cytoplasm] | several | - | - | -
r_4075: ceramide-4 (C26) [Golgi] SLIME rxn | ceramide-4 (C26) [Golgi] -> 0.728194 ceramide backbone [Golgi] + 0.284483 C18:0 chain [cytoplasm] + 0.396698 C26:0 chain [cytoplasm] | several | - | - | -
r_4076: phytosphingosine [endoplasmic reticulum] SLIME rxn | phytosphingosine [endoplasmic reticulum] -> 0.317513 long-chain base backbone [endoplasmic reticulum] + 0.284483 C18:0 chain [cytoplasm] | several | - | - | -
r_4055: long-chain base transport | long-chain base backbone [endoplasmic reticulum] -> long-chain base backbone [cytoplasm] | several | - | - | -
r_4077: phytosphingosine 1-phosphate [endoplasmic reticulum] SLIME rxn | phytosphingosine 1-phosphate [endoplasmic reticulum] -> 0.397493 long-chain base phosphate backbone [endoplasmic reticulum] + 0.284483 C18:0 chain [cytoplasm] | several | - | - | -
r_4056: long-chain base phosphate transport | long-chain base phosphate backbone [endoplasmic reticulum] -> long-chain base phosphate backbone [cytoplasm] | several | - | - | -
r_4078: sphinganine [endoplasmic reticulum] SLIME rxn | sphinganine [endoplasmic reticulum] -> 0.302521 long-chain base backbone [endoplasmic reticulum] + 0.284483 C18:0 chain [cytoplasm] | several | - | - | -
r_4079: sphinganine 1-phosphate [endoplasmic reticulum] SLIME rxn | sphinganine 1-phosphate [endoplasmic reticulum] -> 0.380485 long-chain base phosphate backbone [endoplasmic reticulum] + 0.284483 C18:0 chain [cytoplasm] | several | - | - | -
r_4096: sn-2-acyl-1-lysophosphatidylinositol (16:1) [endoplasmic reticulum membrane] SLIME rxn | sn-2-acyl-1-lysophosphatidylinositol (16:1) [endoplasmic reticulum membrane] -> 0.564567 sn-2-acyl-1-lysophosphatidylinositol backbone [endoplasmic reticulum membrane] + 0.254413 C16:1 chain [cytoplasm] | several | - | - | -
r_4059: sn-2-acyl-1-lysophosphatidylinositol transport | sn-2-acyl-1-lysophosphatidylinositol backbone [endoplasmic reticulum membrane] -> sn-2-acyl-1-lysophosphatidylinositol backbone [cytoplasm] | several | - | - | -
r_4097: sn-2-acyl-1-lysophosphatidylinositol (18:1) [endoplasmic reticulum membrane] SLIME rxn | sn-2-acyl-1-lysophosphatidylinositol (18:1) [endoplasmic reticulum membrane] -> 0.592621 sn-2-acyl-1-lysophosphatidylinositol backbone [endoplasmic reticulum membrane] + 0.282467 C18:1 chain [cytoplasm] | several | - | - | -
r_4098: phosphatidylglycerol (1-16:0, 2-16:1) [mitochondrial membrane] SLIME rxn | phosphatidylglycerol (1-16:0, 2-16:1) [mitochondrial membrane] -> 0.720965 phosphatidylglycerol backbone [mitochondrial membrane] + 0.256429 C16:0 chain [cytoplasm] + 0.254413 C16:1 chain [cytoplasm] | several | - | - | -
r_4060: phosphatidylglycerol transport | phosphatidylglycerol backbone [mitochondrial membrane] -> phosphatidylglycerol backbone [cytoplasm] | several | - | - | -
r_4099: phosphatidylglycerol (1-16:1, 2-16:1) [mitochondrial membrane] SLIME rxn | phosphatidylglycerol (1-16:1, 2-16:1) [mitochondrial membrane] -> 0.71895 phosphatidylglycerol backbone [mitochondrial membrane] + 0.508826 C16:1 chain [cytoplasm] | several | - | - | -
r_4100: phosphatidylglycerol (1-18:0, 2-16:1) [mitochondrial membrane] SLIME rxn | phosphatidylglycerol (1-18:0, 2-16:1) [mitochondrial membrane] -> 0.749019 phosphatidylglycerol backbone [mitochondrial membrane] + 0.254413 C16:1 chain [cytoplasm] + 0.284483 C18:0 chain [cytoplasm] | several | - | - | -
r_4101: phosphatidylglycerol (1-18:1, 2-16:1) [mitochondrial membrane] SLIME rxn | phosphatidylglycerol (1-18:1, 2-16:1) [mitochondrial membrane] -> 0.747003 phosphatidylglycerol backbone [mitochondrial membrane] + 0.254413 C16:1 chain [cytoplasm] + 0.282467 C18:1 chain [cytoplasm] | several | - | - | -
r_4102: phosphatidylglycerol (1-16:0, 2-18:1) [mitochondrial membrane] SLIME rxn | phosphatidylglycerol (1-16:0, 2-18:1) [mitochondrial membrane] -> 0.749019 phosphatidylglycerol backbone [mitochondrial membrane] + 0.256429 C16:0 chain [cytoplasm] + 0.282467 C18:1 chain [cytoplasm] | several | - | - | -
r_4103: phosphatidylglycerol (1-16:1, 2-18:1) [mitochondrial membrane] SLIME rxn | phosphatidylglycerol (1-16:1, 2-18:1) [mitochondrial membrane] -> 0.747003 phosphatidylglycerol backbone [mitochondrial membrane] + 0.254413 C16:1 chain [cytoplasm] + 0.282467 C18:1 chain [cytoplasm] | several | - | - | -
r_4104: cardiolipin (1-16:0, 2-16:1, 3-16:0, 4-16:1) [mitochondrial membrane] SLIME rxn | cardiolipin (1-16:0, 2-16:1, 3-16:0, 4-16:1) [mitochondrial membrane] -> 1.35185 cardiolipin backbone [mitochondrial membrane] + 0.512858 C16:0 chain [cytoplasm] + 0.508826 C16:1 chain [cytoplasm] | several | - | - | -
r_4061: cardiolipin transport | cardiolipin backbone [mitochondrial membrane] -> cardiolipin backbone [cytoplasm] | several | - | - | -
r_4105: cardiolipin (1-16:0, 2-16:1, 3-16:1, 4-16:1) [mitochondrial membrane] SLIME rxn | cardiolipin (1-16:0, 2-16:1, 3-16:1, 4-16:1) [mitochondrial membrane] -> 1.34782 cardiolipin backbone [mitochondrial membrane] + 0.256429 C16:0 chain [cytoplasm] + 0.763239 C16:1 chain [cytoplasm] | several | - | - | -
r_4106: cardiolipin (1-16:0, 2-16:1, 3-18:0, 4-16:1) [mitochondrial membrane] SLIME rxn | cardiolipin (1-16:0, 2-16:1, 3-18:0, 4-16:1) [mitochondrial membrane] -> 1.37991 cardiolipin backbone [mitochondrial membrane] + 0.256429 C16:0 chain [cytoplasm] + 0.508826 C16:1 chain [cytoplasm] + 0.284483 C18:0 chain [cytoplasm] | several | - | - | -
r_4107: cardiolipin (1-16:0, 2-16:1, 3-18:1, 4-16:1) [mitochondrial membrane] SLIME rxn | cardiolipin (1-16:0, 2-16:1, 3-18:1, 4-16:1) [mitochondrial membrane] -> 1.37587 cardiolipin backbone [mitochondrial membrane] + 0.256429 C16:0 chain [cytoplasm] + 0.508826 C16:1 chain [cytoplasm] + 0.282467 C18:1 chain [cytoplasm] | several | - | - | -
r_4108: cardiolipin (1-16:0, 2-16:1, 3-16:0, 4-18:1) [mitochondrial membrane] SLIME rxn | cardiolipin (1-16:0, 2-16:1, 3-16:0, 4-18:1) [mitochondrial membrane] -> 1.37991 cardiolipin backbone [mitochondrial membrane] + 0.512858 C16:0 chain [cytoplasm] + 0.254413 C16:1 chain [cytoplasm] + 0.282467 C18:1 chain [cytoplasm] | several | - | - | -
r_4109: cardiolipin (1-16:0, 2-16:1, 3-16:1, 4-18:1) [mitochondrial membrane] SLIME rxn | cardiolipin (1-16:0, 2-16:1, 3-16:1, 4-18:1) [mitochondrial membrane] -> 1.37587 cardiolipin backbone [mitochondrial membrane] + 0.256429 C16:0 chain [cytoplasm] + 0.508826 C16:1 chain [cytoplasm] + 0.282467 C18:1 chain [cytoplasm] | several | - | - | -
r_4110: cardiolipin (1-16:1, 2-16:1, 3-16:0, 4-16:1) [mitochondrial membrane] SLIME rxn | cardiolipin (1-16:1, 2-16:1, 3-16:0, 4-16:1) [mitochondrial membrane] -> 1.34984 cardiolipin backbone [mitochondrial membrane] + 0.256429 C16:0 chain [cytoplasm] + 0.763239 C16:1 chain [cytoplasm] | several | - | - | -
r_4111: cardiolipin (1-16:1, 2-16:1, 3-16:1, 4-16:1) [mitochondrial membrane] SLIME rxn | cardiolipin (1-16:1, 2-16:1, 3-16:1, 4-16:1) [mitochondrial membrane] -> 1.3458 cardiolipin backbone [mitochondrial membrane] + 1.01765 C16:1 chain [cytoplasm] | several | - | - | -
r_4112: cardiolipin (1-16:1, 2-16:1, 3-18:0, 4-16:1) [mitochondrial membrane] SLIME rxn | cardiolipin (1-16:1, 2-16:1, 3-18:0, 4-16:1) [mitochondrial membrane] -> 1.37789 cardiolipin backbone [mitochondrial membrane] + 0.763239 C16:1 chain [cytoplasm] + 0.284483 C18:0 chain [cytoplasm] | several | - | - | -
r_4113: cardiolipin (1-16:1, 2-16:1, 3-18:1, 4-16:1) [mitochondrial membrane] SLIME rxn | cardiolipin (1-16:1, 2-16:1, 3-18:1, 4-16:1) [mitochondrial membrane] -> 1.37386 cardiolipin backbone [mitochondrial membrane] + 0.763239 C16:1 chain [cytoplasm] + 0.282467 C18:1 chain [cytoplasm] | several | - | - | -
r_4114: cardiolipin (1-16:1, 2-16:1, 3-16:0, 4-18:1) [mitochondrial membrane] SLIME rxn | cardiolipin (1-16:1, 2-16:1, 3-16:0, 4-18:1) [mitochondrial membrane] -> 1.37789 cardiolipin backbone [mitochondrial membrane] + 0.256429 C16:0 chain [cytoplasm] + 0.508826 C16:1 chain [cytoplasm] + 0.282467 C18:1 chain [cytoplasm] | several | - | - | -
r_4115: cardiolipin (1-16:1, 2-16:1, 3-16:1, 4-18:1) [mitochondrial membrane] SLIME rxn | cardiolipin (1-16:1, 2-16:1, 3-16:1, 4-18:1) [mitochondrial membrane] -> 1.37386 cardiolipin backbone [mitochondrial membrane] + 0.763239 C16:1 chain [cytoplasm] + 0.282467 C18:1 chain [cytoplasm] | several | - | - | -
r_4116: cardiolipin (1-18:0, 2-16:1, 3-16:0, 4-16:1) [mitochondrial membrane] SLIME rxn | cardiolipin (1-18:0, 2-16:1, 3-16:0, 4-16:1) [mitochondrial membrane] -> 1.37991 cardiolipin backbone [mitochondrial membrane] + 0.256429 C16:0 chain [cytoplasm] + 0.508826 C16:1 chain [cytoplasm] + 0.284483 C18:0 chain [cytoplasm] | several | - | - | -
r_4117: cardiolipin (1-18:0, 2-16:1, 3-16:1, 4-16:1) [mitochondrial membrane] SLIME rxn | cardiolipin (1-18:0, 2-16:1, 3-16:1, 4-16:1) [mitochondrial membrane] -> 1.37587 cardiolipin backbone [mitochondrial membrane] + 0.763239 C16:1 chain [cytoplasm] + 0.284483 C18:0 chain [cytoplasm] | several | - | - | -
r_4118: cardiolipin (1-18:0, 2-16:1, 3-18:0, 4-16:1) [mitochondrial membrane] SLIME rxn | cardiolipin (1-18:0, 2-16:1, 3-18:0, 4-16:1) [mitochondrial membrane] -> 1.40796 cardiolipin backbone [mitochondrial membrane] + 0.508826 C16:1 chain [cytoplasm] + 0.568965 C18:0 chain [cytoplasm] | several | - | - | -
r_4119: cardiolipin (1-18:0, 2-16:1, 3-18:1, 4-16:1) [mitochondrial membrane] SLIME rxn | cardiolipin (1-18:0, 2-16:1, 3-18:1, 4-16:1) [mitochondrial membrane] -> 1.40393 cardiolipin backbone [mitochondrial membrane] + 0.508826 C16:1 chain [cytoplasm] + 0.284483 C18:0 chain [cytoplasm] + 0.282467 C18:1 chain [cytoplasm] | several | - | - | -
r_4120: cardiolipin (1-18:0, 2-16:1, 3-16:0, 4-18:1) [mitochondrial membrane] SLIME rxn | cardiolipin (1-18:0, 2-16:1, 3-16:0, 4-18:1) [mitochondrial membrane] -> 1.40796 cardiolipin backbone [mitochondrial membrane] + 0.256429 C16:0 chain [cytoplasm] + 0.254413 C16:1 chain [cytoplasm] + 0.284483 C18:0 chain [cytoplasm] + 0.282467 C18:1 chain [cytoplasm] | several | - | - | -
r_4121: cardiolipin (1-18:0, 2-16:1, 3-16:1, 4-18:1) [mitochondrial membrane] SLIME rxn | cardiolipin (1-18:0, 2-16:1, 3-16:1, 4-18:1) [mitochondrial membrane] -> 1.40393 cardiolipin backbone [mitochondrial membrane] + 0.508826 C16:1 chain [cytoplasm] + 0.284483 C18:0 chain [cytoplasm] + 0.282467 C18:1 chain [cytoplasm] | several | - | - | -
r_4122: cardiolipin (1-18:1, 2-16:1, 3-16:0, 4-16:1) [mitochondrial membrane] SLIME rxn | cardiolipin (1-18:1, 2-16:1, 3-16:0, 4-16:1) [mitochondrial membrane] -> 1.37789 cardiolipin backbone [mitochondrial membrane] + 0.256429 C16:0 chain [cytoplasm] + 0.508826 C16:1 chain [cytoplasm] + 0.282467 C18:1 chain [cytoplasm] | several | - | - | -
r_4123: cardiolipin (1-18:1, 2-16:1, 3-16:1, 4-16:1) [mitochondrial membrane] SLIME rxn | cardiolipin (1-18:1, 2-16:1, 3-16:1, 4-16:1) [mitochondrial membrane] -> 1.37386 cardiolipin backbone [mitochondrial membrane] + 0.763239 C16:1 chain [cytoplasm] + 0.282467 C18:1 chain [cytoplasm] | several | - | - | -
r_4124: cardiolipin (1-18:1, 2-16:1, 3-18:0, 4-16:1) [mitochondrial membrane] SLIME rxn | cardiolipin (1-18:1, 2-16:1, 3-18:0, 4-16:1) [mitochondrial membrane] -> 1.40594 cardiolipin backbone [mitochondrial membrane] + 0.508826 C16:1 chain [cytoplasm] + 0.284483 C18:0 chain [cytoplasm] + 0.282467 C18:1 chain [cytoplasm] | several | - | - | -
r_4125: cardiolipin (1-18:1, 2-16:1, 3-18:1, 4-16:1) [mitochondrial membrane] SLIME rxn | cardiolipin (1-18:1, 2-16:1, 3-18:1, 4-16:1) [mitochondrial membrane] -> 1.40191 cardiolipin backbone [mitochondrial membrane] + 0.508826 C16:1 chain [cytoplasm] + 0.564934 C18:1 chain [cytoplasm] | several | - | - | -
r_4126: cardiolipin (1-18:1, 2-16:1, 3-16:0, 4-18:1) [mitochondrial membrane] SLIME rxn | cardiolipin (1-18:1, 2-16:1, 3-16:0, 4-18:1) [mitochondrial membrane] -> 1.40594 cardiolipin backbone [mitochondrial membrane] + 0.256429 C16:0 chain [cytoplasm] + 0.254413 C16:1 chain [cytoplasm] + 0.564934 C18:1 chain [cytoplasm] | several | - | - | -
r_4127: cardiolipin (1-18:1, 2-16:1, 3-16:1, 4-18:1) [mitochondrial membrane] SLIME rxn | cardiolipin (1-18:1, 2-16:1, 3-16:1, 4-18:1) [mitochondrial membrane] -> 1.40191 cardiolipin backbone [mitochondrial membrane] + 0.508826 C16:1 chain [cytoplasm] + 0.564934 C18:1 chain [cytoplasm] | several | - | - | -
r_4128: cardiolipin (1-16:0, 2-18:1, 3-16:0, 4-16:1) [mitochondrial membrane] SLIME rxn | cardiolipin (1-16:0, 2-18:1, 3-16:0, 4-16:1) [mitochondrial membrane] -> 1.37991 cardiolipin backbone [mitochondrial membrane] + 0.512858 C16:0 chain [cytoplasm] + 0.254413 C16:1 chain [cytoplasm] + 0.282467 C18:1 chain [cytoplasm] | several | - | - | -
r_4129: cardiolipin (1-16:0, 2-18:1, 3-16:1, 4-16:1) [mitochondrial membrane] SLIME rxn | cardiolipin (1-16:0, 2-18:1, 3-16:1, 4-16:1) [mitochondrial membrane] -> 1.37587 cardiolipin backbone [mitochondrial membrane] + 0.256429 C16:0 chain [cytoplasm] + 0.508826 C16:1 chain [cytoplasm] + 0.282467 C18:1 chain [cytoplasm] | several | - | - | -
r_4130: cardiolipin (1-16:0, 2-18:1, 3-18:0, 4-16:1) [mitochondrial membrane] SLIME rxn | cardiolipin (1-16:0, 2-18:1, 3-18:0, 4-16:1) [mitochondrial membrane] -> 1.40796 cardiolipin backbone [mitochondrial membrane] + 0.256429 C16:0 chain [cytoplasm] + 0.254413 C16:1 chain [cytoplasm] + 0.284483 C18:0 chain [cytoplasm] + 0.282467 C18:1 chain [cytoplasm] | several | - | - | -
r_4131: cardiolipin (1-16:0, 2-18:1, 3-18:1, 4-16:1) [mitochondrial membrane] SLIME rxn | cardiolipin (1-16:0, 2-18:1, 3-18:1, 4-16:1) [mitochondrial membrane] -> 1.40393 cardiolipin backbone [mitochondrial membrane] + 0.256429 C16:0 chain [cytoplasm] + 0.254413 C16:1 chain [cytoplasm] + 0.564934 C18:1 chain [cytoplasm] | several | - | - | -
r_4132: cardiolipin (1-16:0, 2-18:1, 3-16:0, 4-18:1) [mitochondrial membrane] SLIME rxn | cardiolipin (1-16:0, 2-18:1, 3-16:0, 4-18:1) [mitochondrial membrane] -> 1.40796 cardiolipin backbone [mitochondrial membrane] + 0.512858 C16:0 chain [cytoplasm] + 0.564934 C18:1 chain [cytoplasm] | several | - | - | -
r_4133: cardiolipin (1-16:0, 2-18:1, 3-16:1, 4-18:1) [mitochondrial membrane] SLIME rxn | cardiolipin (1-16:0, 2-18:1, 3-16:1, 4-18:1) [mitochondrial membrane] -> 1.40393 cardiolipin backbone [mitochondrial membrane] + 0.256429 C16:0 chain [cytoplasm] + 0.254413 C16:1 chain [cytoplasm] + 0.564934 C18:1 chain [cytoplasm] | several | - | - | -
r_4134: cardiolipin (1-16:1, 2-18:1, 3-16:0, 4-16:1) [mitochondrial membrane] SLIME rxn | cardiolipin (1-16:1, 2-18:1, 3-16:0, 4-16:1) [mitochondrial membrane] -> 1.37789 cardiolipin backbone [mitochondrial membrane] + 0.256429 C16:0 chain [cytoplasm] + 0.508826 C16:1 chain [cytoplasm] + 0.282467 C18:1 chain [cytoplasm] | several | - | - | -
r_4135: cardiolipin (1-16:1, 2-18:1, 3-16:1, 4-16:1) [mitochondrial membrane] SLIME rxn | cardiolipin (1-16:1, 2-18:1, 3-16:1, 4-16:1) [mitochondrial membrane] -> 1.37386 cardiolipin backbone [mitochondrial membrane] + 0.763239 C16:1 chain [cytoplasm] + 0.282467 C18:1 chain [cytoplasm] | several | - | - | -
r_4136: cardiolipin (1-16:1, 2-18:1, 3-18:0, 4-16:1) [mitochondrial membrane] SLIME rxn | cardiolipin (1-16:1, 2-18:1, 3-18:0, 4-16:1) [mitochondrial membrane] -> 1.40594 cardiolipin backbone [mitochondrial membrane] + 0.508826 C16:1 chain [cytoplasm] + 0.284483 C18:0 chain [cytoplasm] + 0.282467 C18:1 chain [cytoplasm] | several | - | - | -
r_4137: cardiolipin (1-16:1, 2-18:1, 3-18:1, 4-16:1) [mitochondrial membrane] SLIME rxn | cardiolipin (1-16:1, 2-18:1, 3-18:1, 4-16:1) [mitochondrial membrane] -> 1.40191 cardiolipin backbone [mitochondrial membrane] + 0.508826 C16:1 chain [cytoplasm] + 0.564934 C18:1 chain [cytoplasm] | several | - | - | -
r_4138: cardiolipin (1-16:1, 2-18:1, 3-16:0, 4-18:1) [mitochondrial membrane] SLIME rxn | cardiolipin (1-16:1, 2-18:1, 3-16:0, 4-18:1) [mitochondrial membrane] -> 1.40594 cardiolipin backbone [mitochondrial membrane] + 0.256429 C16:0 chain [cytoplasm] + 0.254413 C16:1 chain [cytoplasm] + 0.564934 C18:1 chain [cytoplasm] | several | - | - | -
r_4139: cardiolipin (1-16:1, 2-18:1, 3-16:1, 4-18:1) [mitochondrial membrane] SLIME rxn | cardiolipin (1-16:1, 2-18:1, 3-16:1, 4-18:1) [mitochondrial membrane] -> 1.40191 cardiolipin backbone [mitochondrial membrane] + 0.508826 C16:1 chain [cytoplasm] + 0.564934 C18:1 chain [cytoplasm] | several | - | - | -
r_4140: cardiolipin (1-18:1, 2-18:1, 3-16:0, 4-16:1) [mitochondrial membrane] SLIME rxn | cardiolipin (1-18:1, 2-18:1, 3-16:0, 4-16:1) [mitochondrial membrane] -> 1.40594 cardiolipin backbone [mitochondrial membrane] + 0.256429 C16:0 chain [cytoplasm] + 0.254413 C16:1 chain [cytoplasm] + 0.564934 C18:1 chain [cytoplasm] | several | - | - | -
r_4141: cardiolipin (1-18:1, 2-18:1, 3-16:1, 4-16:1) [mitochondrial membrane] SLIME rxn | cardiolipin (1-18:1, 2-18:1, 3-16:1, 4-16:1) [mitochondrial membrane] -> 1.40191 cardiolipin backbone [mitochondrial membrane] + 0.508826 C16:1 chain [cytoplasm] + 0.564934 C18:1 chain [cytoplasm] | several | - | - | -
r_4142: cardiolipin (1-18:1, 2-18:1, 3-18:0, 4-16:1) [mitochondrial membrane] SLIME rxn | cardiolipin (1-18:1, 2-18:1, 3-18:0, 4-16:1) [mitochondrial membrane] -> 1.434 cardiolipin backbone [mitochondrial membrane] + 0.254413 C16:1 chain [cytoplasm] + 0.284483 C18:0 chain [cytoplasm] + 0.564934 C18:1 chain [cytoplasm] | several | - | - | -
r_4143: cardiolipin (1-18:1, 2-18:1, 3-18:1, 4-16:1) [mitochondrial membrane] SLIME rxn | cardiolipin (1-18:1, 2-18:1, 3-18:1, 4-16:1) [mitochondrial membrane] -> 1.42997 cardiolipin backbone [mitochondrial membrane] + 0.254413 C16:1 chain [cytoplasm] + 0.8474 C18:1 chain [cytoplasm] | several | - | - | -
r_4144: cardiolipin (1-18:1, 2-18:1, 3-16:0, 4-18:1) [mitochondrial membrane] SLIME rxn | cardiolipin (1-18:1, 2-18:1, 3-16:0, 4-18:1) [mitochondrial membrane] -> 1.434 cardiolipin backbone [mitochondrial membrane] + 0.256429 C16:0 chain [cytoplasm] + 0.8474 C18:1 chain [cytoplasm] | several | - | - | -
r_4145: cardiolipin (1-18:1, 2-18:1, 3-16:1, 4-18:1) [mitochondrial membrane] SLIME rxn | cardiolipin (1-18:1, 2-18:1, 3-16:1, 4-18:1) [mitochondrial membrane] -> 1.42997 cardiolipin backbone [mitochondrial membrane] + 0.254413 C16:1 chain [cytoplasm] + 0.8474 C18:1 chain [cytoplasm] | several | - | - | -
r_4146: cardiolipin (1-16:0, 2-16:1, 3-18:1, 4-18:1) [mitochondrial membrane] SLIME rxn | cardiolipin (1-16:0, 2-16:1, 3-18:1, 4-18:1) [mitochondrial membrane] -> 1.40393 cardiolipin backbone [mitochondrial membrane] + 0.256429 C16:0 chain [cytoplasm] + 0.254413 C16:1 chain [cytoplasm] + 0.564934 C18:1 chain [cytoplasm] | several | - | - | -
r_4147: cardiolipin (1-16:1, 2-16:1, 3-18:1, 4-18:1) [mitochondrial membrane] SLIME rxn | cardiolipin (1-16:1, 2-16:1, 3-18:1, 4-18:1) [mitochondrial membrane] -> 1.40191 cardiolipin backbone [mitochondrial membrane] + 0.508826 C16:1 chain [cytoplasm] + 0.564934 C18:1 chain [cytoplasm] | several | - | - | -
r_4148: cardiolipin (1-18:0, 2-16:1, 3-18:1, 4-18:1) [mitochondrial membrane] SLIME rxn | cardiolipin (1-18:0, 2-16:1, 3-18:1, 4-18:1) [mitochondrial membrane] -> 1.43198 cardiolipin backbone [mitochondrial membrane] + 0.254413 C16:1 chain [cytoplasm] + 0.284483 C18:0 chain [cytoplasm] + 0.564934 C18:1 chain [cytoplasm] | several | - | - | -
r_4149: cardiolipin (1-18:1, 2-16:1, 3-18:1, 4-18:1) [mitochondrial membrane] SLIME rxn | cardiolipin (1-18:1, 2-16:1, 3-18:1, 4-18:1) [mitochondrial membrane] -> 1.42997 cardiolipin backbone [mitochondrial membrane] + 0.254413 C16:1 chain [cytoplasm] + 0.8474 C18:1 chain [cytoplasm] | several | - | - | -
r_4150: cardiolipin (1-16:0, 2-18:1, 3-18:1, 4-18:1) [mitochondrial membrane] SLIME rxn | cardiolipin (1-16:0, 2-18:1, 3-18:1, 4-18:1) [mitochondrial membrane] -> 1.43198 cardiolipin backbone [mitochondrial membrane] + 0.256429 C16:0 chain [cytoplasm] + 0.8474 C18:1 chain [cytoplasm] | several | - | - | -
r_4151: cardiolipin (1-16:1, 2-18:1, 3-18:1, 4-18:1) [mitochondrial membrane] SLIME rxn | cardiolipin (1-16:1, 2-18:1, 3-18:1, 4-18:1) [mitochondrial membrane] -> 1.42997 cardiolipin backbone [mitochondrial membrane] + 0.254413 C16:1 chain [cytoplasm] + 0.8474 C18:1 chain [cytoplasm] | several | - | - | -
r_4152: Cytochrome c apocytochrome-c-lyase | Cytochrome c <-> ferroheme b + Apocytochrome c | mitochondrion | 4.4.1.17, 4.4.1.- | CYC3 or CYT2 | -
r_4153: (R)-Acetoin:NAD+ oxidoreductase | (R)-acetoin + NAD <-> H+ + NADH + diacetyl | cytoplasm | 1.1.1.303 | BDH2 | -
r_4157: ADP-ribose 1''-phosphate phosphatase (EC 3.1.3.84) (EC 3.2.2.-) ([Protein ADP-ribosylglutamate] hydrolase) | H2O + ADP-D-ribose 1''-phosphate <-> phosphate + ADP-ribose | cytoplasm | 3.1.3.84, 3.2.2.- | YMR087W | -
r_4160: ADP-ribose pyrophosphatase (EC 3.6.1.13) (ADP-ribose diphosphatase) (ADP-ribose phosphohydrolase) (Adenosine diphosphoribose pyrophosphatase) (ADPR-PPase) | H2O + ADP-ribose <-> AMP + 2 H+ + D-ribofuranose 5-phosphate | cytoplasm | 3.6.1.13 | YSA1 | -
r_4603: ADP-ribose transport | ADP-ribose [cytoplasm] <-> ADP-ribose [nucleus] | several | - | - | -
r_4174: Probable ATP-dependent permease | cholesterol [endoplasmic reticulum] <-> cholesterol [endoplasmic reticulum membrane] | several | - | ADP1 | -
r_4175: Putative aryl-alcohol dehydrogenase AAD3 (EC 1.1.1.-) | NAD + 3-chlorobenzyl alcohol <-> H+ + NADH + 3-chlorobenzaldehyde | cytoplasm | 1.1.1.- | AAD4 or AAD10 or AAD14 or YPL088W | -
r_4176: Putative aryl-alcohol dehydrogenase AAD3 (EC 1.1.1.-) | NAD + 3-hydroxybenzyl alcohol <-> H+ + NADH + 3-hydroxybenzaldehyde | cytoplasm | 1.1.1.- | AAD4 or AAD10 or AAD14 or YPL088W | -
r_4177: Putative aryl-alcohol dehydrogenase AAD3 (EC 1.1.1.-) | NAD + 3-methylbenzyl alcohol <-> H+ + NADH + 3-methylbenzaldehyde | cytoplasm | 1.1.1.- | AAD4 or AAD10 or AAD14 or YPL088W | -
r_4178: Putative aryl-alcohol dehydrogenase AAD3 (EC 1.1.1.-) | NAD + 4-isopropylbenzyl alcohol <-> H+ + NADH + p-cumic aldehyde | cytoplasm | 1.1.1.- | AAD4 or AAD10 or AAD14 or YPL088W | -
r_4179: Putative aryl-alcohol dehydrogenase AAD3 (EC 1.1.1.-) | NAD + 4-methylbenzyl alcohol <-> H+ + NADH + 4-methylbenzaldehyde | cytoplasm | 1.1.1.- | AAD4 or AAD10 or AAD14 or YPL088W | -
r_4180: Benzyl alcohol:NAD+ oxidoreductase | NAD + benzyl alcohol <-> H+ + NADH + benzaldehyde | cytoplasm | 1.1.1.- | AAD4 or AAD10 or AAD14 or YPL088W | -
r_4183: D-Mannitol:NAD+ 2-oxidoreductase | NAD + Mannitol <-> D-fructose + H+ + NADH | cytoplasm | 1.1.1.- | DSF1 or W0T431_KLUMD or W0T4T2_KLUMD | -
r_4168: Probable metabolite transport protein YBR241C | D-fructose [cytoplasm] <-> D-fructose [vacuole] | several | - | YBR241C | -
r_4317: sucrose glucohydrolase | H2O + sucrose <-> D-fructose + D-glucose | cytoplasm | 3.2.1.10 | IMA2 | -
r_1805: glucose transport, vacuolar | D-glucose [cytoplasm] <-> D-glucose [vacuole] | several | - | YBR241C | -
r_4235: ATP:D-glucose 6-phosphotransferase | ATP + D-glucose -> ADP + D-glucose 6-phosphate | cytoplasm | 2.7.1.1 | EMI2 | -
r_4453: D-glucose 6-phosphate transport | D-glucose 6-phosphate [extracellular] <-> D-glucose 6-phosphate [cytoplasm] | several | - | - | -
r_4318: Isomaltose 6-alpha-D-glucanohydrolase | H2O + Isomaltose <-> D-glucose + alpha-D-Glucose | cytoplasm | 3.2.1.10 | IMA2 | -
r_4319: Dextrin 6-alpha-D-glucanohydrolase | 2 H2O + Dextrin <-> 2 D-glucose | cytoplasm | 3.2.1.10 | IMA2 | -
r_4390: beta-glucosidase (methyl-alpha-D-glucoside) | H2O + methyl alpha-D-glucopyranoside <-> D-glucose + methanol | cytoplasm | 3.2.1.21 | - | -
r_5119: Lactose galactohydrolase | D-galactose + D-glucose -> H2O + lactose | cytoplasm | 3.2.1.108, 3.2.1.23 | W0TB61_KLUMD | -
r_5112: Lactose galactohydrolase | H2O + lactose <-> D-galactose + alpha-D-Glucose | cytoplasm | 3.2.1.108, 3.2.1.23 | W0TB61_KLUMD | -
r_4169: Probable metabolite transport protein YBR241C | D-galactose [cytoplasm] <-> D-galactose [vacuole] | several | - | YBR241C | -
r_4338: Oligo-1,6-glucosidase IMA2 (EC 3.2.1.10) (Alpha-glucosidase) (Isomaltase 2) | H2O + Starch <-> 2 alpha-D-Glucose | cytoplasm | 3.2.1.10 | IMA2 | -
r_4391: Methanol diffusion | methanol [cytoplasm] -> methanol [extracellular] | several | - | - | -
r_4189: 4a-hydroxytetrahydrobiopterin hydro-lyase | 4a-Hydroxytetrahydrobiopterin <-> H2O + Dihydrobiopterin | mitochondrion | 4.2.1.96 | YHL018W | -
r_4190: superoxide:superoxide oxidoreductase | 2 H+ + 2 superoxide <-> hydrogen peroxide + oxygen | mitochondrion | 1.15.1.1 | SOD2 | -
r_4191: 2-Deoxy-D-glucose 6-phosphate phosphohydrolase | H2O + 2-deoxy-D-glucose 6-phosphate <-> phosphate + 2-deoxy-D-glucose | cytoplasm | 3.1.3.68 | DOG2 or DOG1 | -
r_4195: Zinc transporter YKE4 | Zn(2+) [mitochondrion] <-> Zn(2+) [vacuole] | several | - | ZRC1 or COT1 | -
r_4196: NADH:ferricytochrome-b5 oxidoreductase | NADH + 2 Ferricytochrome b5 <-> H+ + NAD + 2 Ferrocytochrome b5 | endoplasmic reticulum | 1.6.2.2 | CBR1 or PGA3 | -
r_4197: NADH-cytochrome b5 reductase 1 (EC 1.6.2.2) (Microsomal cytochrome b reductase) (P35) | NADH + 2 Ferricytochrome b5 <-> H+ + NAD + 2 Ferrocytochrome b5 | mitochondrion | 1.6.2.2 | CBR1 or MCR1 or PGA3 | -
r_4205: 5-oxo-L-proline amidohydrolase (ATP-hydrolysing) | ATP + 2 H2O + 5-oxo-L-proline -> ADP + H+ + L-glutamate + phosphate | cytoplasm | 3.5.2.9 | OXP1 | -
r_4222: ATP:alpha-D-galactose 1-phosphotransferase | ATP + alpha-D-Galactose -> ADP + alpha-D-galactose 1-phosphate + H+ | cytoplasm | - | GAL3 | -
r_4223: 3-Hydroxy-2-methylpropanoyl-CoA hydrolase | H2O + 3-hydroxy-2-methylpropanoyl-CoA <-> CoA + H+ + 3-hydroxy-2-methylpropanoate | mitochondrion | 3.1.2.4 | EHD3 | -
r_4224: Sodium transport ATPase 5 (EC 3.6.3.7) | ATP [cytoplasm] + H2O [cytoplasm] + sodium [cytoplasm] -> ADP [cytoplasm] + H+ [cytoplasm] + phosphate [cytoplasm] + sodium [extracellular] | several | 3.6.3.7 | ENA5 or ENA2 or ENA1 | -
r_4225: Broad-range acid phosphatase DET1 (EC 3.1.3.-) (Decreased ergosterol transport protein 1) | ATP [cytoplasm] + H2O [cytoplasm] + sterols [extracellular] <-> ADP [cytoplasm] + H+ [cytoplasm] + phosphate [cytoplasm] + sterols [cytoplasm] | several | 3.1.3.- | DET1 or YOL075C | -
r_4243: Alpha-1,3/1,6-mannosyltransferase ALG2 (EC 2.4.1.132) (EC 2.4.1.257) (Asparagine-linked glycosylation protein 2) (GDP-Man:Man(1)GlcNAc(2)-PP-Dol alpha-1,3-mannosyltransferase) (GDP-Man:Man(1)GlcNAc(2)-PP-dolichol mannosyltransferase) (GDP-Man:Man(2)GlcNAc(2)-PP-Dol alpha-1,6-mannosyltransferase) | GDP-alpha-D-mannose + G00003 <-> H+ + GDP + G00004 | endoplasmic reticulum | 2.4.1.132, 2.4.1.257 | ALG2 | -
r_4244: GDP-D-mannose:D-Man-alpha-(1->3)-D-Man-beta-(1->4)-D-GlcNAc-beta-(1->4)-D-GlcNAc-diphosphodolichol alpha-6-mannosyltransferase | GDP-alpha-D-mannose + G00004 <-> H+ + GDP + G00005 | endoplasmic reticulum | 2.4.1.132, 2.4.1.257 | ALG2 | -
r_4310: GDP-mannose:glycolipid 1,2-alpha-D-mannosyltransferase | 2 GDP-alpha-D-mannose + G00005 <-> 2 H+ + 2 GDP + G10526 | endoplasmic reticulum | 2.4.1.131 | ALG11 | -
r_4311: GDP-mannose:glycolipid 1,2-alpha-D-mannosyltransferase | 2 GDP-alpha-D-mannose + G10526 <-> 2 H+ + 2 GDP + G00006 | endoplasmic reticulum | 2.4.1.131 | ALG11 | -
r_4254: nitric oxide, NADPH2:oxygen oxidoreductase | NADH + 2 oxygen + 2 nitric oxide -> H+ + NAD + 2 nitrate | cytoplasm | 1.14.12.17 | YHB1 | -
r_4255: Flavohemoprotein (EC 1.14.12.17) (Flavohemoglobin) (Hemoglobin-like protein) (Nitric oxide dioxygenase) (NO oxygenase) (NOD) | NADPH + 2 oxygen + 2 nitric oxide -> H+ + NADP(+) + 2 nitrate | cytoplasm | 1.14.12.17 | YHB1 | -
r_4256: Putative lipoate-protein ligase A (EC 6.3.1.20) (Altered inheritance rate of mitochondria protein 22) | ATP + H+ + (R)-Lipoate -> diphosphate + Lipoyl-AMP | cytoplasm | 6.3.1.20 | AIM22 | -
r_4258: [lipoyl-carrier protein]-L-lysine:lipoate ligase (AMP-forming) | ATP + (R)-Lipoate + Apoprotein -> AMP + diphosphate + Protein N6-(lipoyl)lysine | cytoplasm | 6.3.1.20 | AIM22 | -
r_4265: nucleoside-triphosphate diphosphohydrolase | H2O + ribonucleoside 5'-triphosphate -> diphosphate + H+ + ribonucleoside 5'-phosphate | cytoplasm | 3.6.1.9 | HAM1 | -
r_4269: Inosine triphosphate pyrophosphatase (ITPase) (Inosine triphosphatase) (EC 3.6.1.9) (Hydroxylaminopurine sensitivity protein 1) (Non-canonical purine NTP pyrophosphatase) (Non-standard purine NTP pyrophosphatase) (Nucleoside-triphosphate diphosphatase) (Nucleoside-triphosphate pyrophosphatase) (NTPase) | H2O + 2'-deoxyribonucleoside 5'-triphosphate <-> diphosphate + H+ + 2'-deoxyribonucleoside 5'-phosphate | cytoplasm | 3.6.1.9 | HAM1 | -
r_4270: superoxide:superoxide oxidoreductase | 2 H+ + 2 superoxide <-> hydrogen peroxide + oxygen | cytoplasm | 1.15.1.1 | SOD1 | -
r_4277: acyl-CoA:sn-glycerol-3-phosphate 1-O-acyltransferase | Acyl-CoA + 1-acyl-sn-glycerol 3-phosphate <-> CoA + 1,2-diacyl-sn-glycerol 3-phosphate | endoplasmic reticulum | 2.3.1.51 | LOA1 | -
r_4278: diphthine:ammonia ligase (AMP-forming) | ammonium + ATP + Peptide diphthine -> AMP + diphosphate + H+ + Peptide diphthamide | cytoplasm | 6.3.1.14 | DPH6 | -
r_4279: 8-oxo-dGTP diphosphohydrolase | H+ + H2O + 8-oxo-dGTP <-> diphosphate + 8-oxo-dGMP | peroxisome | 3.6.1.55 | PCD1 | -
r_4282: ATP:D-fructose-6-phosphate 2-phosphotransferase | ATP + beta-D-Fructose 6-phosphate -> ADP + beta-D-fructose 2,6-bisphosphate + H+ | cytoplasm | 2.7.1.105, 3.1.3.46 | YLR345W | -
r_4288: alpha-D-Glucose 6-phosphate ketol-isomerase | alpha-D-Glucose 6-phosphate <-> beta-D-Glucose 6-phosphate | cytoplasm | 5.1.3.15 | YMR099C | -
r_4291: D-Glyceraldehyde:NAD+ oxidoreductase | D-glyceraldehyde + H2O + NAD <-> 2 H+ + NADH + D-Glycerate | cytoplasm | 1.2.1.3 | HFD1 | -
r_4294: Indole-3-acetaldehyde:NAD+ oxidoreductase | H2O + indol-3-ylacetaldehyde + NAD -> 2 H+ + indole-3-acetate + NADH | cytoplasm | 1.2.1.3 | HFD1 | -
r_1846: indole-3-acetate transport | indole-3-acetate [cytoplasm] <-> indole-3-acetate [mitochondrion] | several | - | - | -
r_4295: 2-Propyn-1-al:NAD+ oxidoreductase | H2O + NAD + 2-Propynal <-> 2 H+ + NADH + Propynoate | cytoplasm | 1.2.1.3 | HFD1 | -
r_4296: D-Glucuronolactone:NAD+ oxidoreductase | 2 H2O + NAD + D-Glucuronolactone <-> 3 H+ + NADH + D-Glucarate | cytoplasm | 1.2.1.3 | HFD1 | -
r_4297: 4-Trimethylammoniobutanal:NAD+ 1-oxidoreductase; 4-Trimethylammoniobutanal:NAD+ oxidoreductase | H2O + NAD + 4-Trimethylammoniobutanal <-> H+ + NADH + 4-Trimethylammoniobutanoate | cytoplasm | 1.2.1.3 | HFD1 | -
r_4298: (S)-Methylmalonate semialdehyde:NAD+ oxidoreductase | H2O + NAD + (S)-Methylmalonate semialdehyde <-> 2 H+ + NADH + Methylmalonate | cytoplasm | 1.2.1.3 | HFD1 | -
r_4299: Imidazole acetaldehyde:NAD+ oxidoreductase | H2O + NAD + Imidazole-4-acetaldehyde <-> H+ + NADH + Imidazole-4-acetate | cytoplasm | 1.2.1.3 | HFD1 | -
r_4300: 3alpha,7alpha-Dihydroxy-5beta-cholestan-26-al:NAD+ oxidoreductase | H2O + NAD + 3alpha,7alpha-Dihydroxy-5beta-cholestan-26-al <-> 2 H+ + NADH + 3alpha,7alpha-Dihydroxy-5beta-cholestanate | cytoplasm | 1.2.1.3 | HFD1 | -
r_4301: 5-Hydroxyindoleacetaldehyde:NAD+ oxidoreductase | H2O + NAD + 5-Hydroxyindoleacetaldehyde <-> H+ + NADH + 5-Hydroxyindoleacetate | cytoplasm | 1.2.1.3 | HFD1 | -